L-lysine biosynthesis via DAP pathway in Parapusillimonas granuli

Class: Amino-acid biosynthesis. Proteins placed by automatic annotation (unreviewed entries).

Sub-pathway: (S)-tetrahydrodipicolinate from L-aspartate
Step 1 of 4: aspartate kinase (EC 2.7.2.4). Genes: H0A72_04235 (A0A853FV79)
  L-aspartate + ATP = 4-phospho-L-aspartate + ADP [RHEA:23776]
Step 2 of 4: aspartate-semialdehyde dehydrogenase (EC 1.2.1.11). Genes: asd (H0A72_17445, A0A853G908)
  L-aspartate 4-semialdehyde + phosphate + NADP(+) = 4-phospho-L-aspartate + NADPH + H(+) [RHEA:24284]
Step 3 of 4: 4-hydroxy-tetrahydrodipicolinate synthase (EC 4.3.3.7). Genes: dapA (H0A72_08550, A0A853G480)
  L-aspartate 4-semialdehyde + pyruvate = (2S,4S)-4-hydroxy-2,3,4,5-tetrahydrodipicolinate + H2O + H(+) [RHEA:34171]
Step 4 of 4: 4-hydroxy-tetrahydrodipicolinate reductase (EC 1.17.1.8). Genes: dapB (H0A72_08260, A0A853G080)
  (S)-2,3,4,5-tetrahydrodipicolinate + NADP(+) + H2O = (2S,4S)-4-hydroxy-2,3,4,5-tetrahydrodipicolinate + NADPH + H(+) [RHEA:35331]
  (S)-2,3,4,5-tetrahydrodipicolinate + NAD(+) + H2O = (2S,4S)-4-hydroxy-2,3,4,5-tetrahydrodipicolinate + NADH + H(+) [RHEA:35323]

Sub-pathway: DL-2,6-diaminopimelate from (S)-tetrahydrodipicolinate
Step 1 of 1: diaminopimelate dehydrogenase (EC 1.4.1.16). Genes: H0A72_15160 (A0A853G337)
  meso-2,6-diaminopimelate + NADP(+) + H2O = (S)-2-amino-6-oxoheptanedioate + NH4(+) + NADPH + H(+) [RHEA:13561]

Sub-pathway: LL-2,6-diaminopimelate from (S)-tetrahydrodipicolinate (succinylase route)
Step 1 of 3: 2,3,4,5-tetrahydropyridine-2,6-dicarboxylate N-succinyltransferase (EC 2.3.1.117). Genes: dapD (H0A72_16830, A0A853G3U7)
  (S)-2,3,4,5-tetrahydrodipicolinate + succinyl-CoA + H2O = (S)-2-succinylamino-6-oxoheptanedioate + CoA [RHEA:17325]
Step 3 of 3: succinyl-diaminopimelate desuccinylase (EC 3.5.1.18). Genes: H0A72_07440 (A0A853FTA7), dapE (H0A72_16825, A0A853G135)
  N-succinyl-(2S,6S)-2,6-diaminopimelate + H2O = (2S,6S)-2,6-diaminopimelate + succinate [RHEA:22608]

Sub-pathway: DL-2,6-diaminopimelate from LL-2,6-diaminopimelate
Step 1 of 1: diaminopimelate epimerase (EC 5.1.1.7). Genes: dapF (H0A72_11245, A0A853FV63)
  (2S,6S)-2,6-diaminopimelate = meso-2,6-diaminopimelate [RHEA:15393]

Sub-pathway: L-lysine from DL-2,6-diaminopimelate
Step 1 of 1: diaminopimelate decarboxylase (EC 4.1.1.20). Genes: lysA (H0A72_01350, A0A853FTD4)
  meso-2,6-diaminopimelate + H(+) = L-lysine + CO2 [RHEA:15101]
